thiamin diphosphate biosynthesis I (E. coli)

Organism: Escherichia coli Nissle 1917
Source: ECOL316435-WGSCyc 22.0 (computationally predicted pathway/genome database)

Steps:
1. 2-[(2R,5Z)-(2-carboxy-4-methylthiazol-5(2H)-ylidene]ethyl phosphate + 4-amino-2-methyl-5-diphosphomethylpyrimidine + 2 H+ => thiamin phosphate + CO2 + diphosphate (EC 2.5.1.3; RXN-12611)
   enzyme: Thiamin-phosphate pyrophosphorylase, encoded by GNBM-4543
2. thiamin phosphate + ATP => thiamin diphosphate + ADP (EC 2.7.4.16; THI-P-KIN-RXN)
   enzyme: Thiamine-monophosphate kinase, encoded by GNBM-1534

Genes (2): GNBM-4543, GNBM-1534

Identifier: PWY-6894
Synonyms: thiamine diphosphate biosynthesis; vitamin B1 biosynthesis
Pathway class: Thiamine Diphosphate Biosynthesis
Part of: superpathway of thiamin diphosphate biosynthesis I
Linked pathways: 2-[(2R,5Z)-(2-carboxy-4-methylthiazol-5(2H)-ylidene]ethyl phosphate -> thiazole biosynthesis I (E. coli); 4-amino-2-methyl-5-diphosphomethylpyrimidine -> 4-amino-2-methyl-5-diphosphomethylpyrimidine biosynthesis
Evidence: computational
